Pentose phosphate pathway in Rhodococcus spongiicola

Class: Carbohydrate degradation. Proteins placed by automatic annotation (unreviewed entries).

Sub-pathway: D-glyceraldehyde 3-phosphate and beta-D-fructose 6-phosphate from D-ribose 5-phosphate and D-xylulose 5-phosphate (non-oxidative stage)
Step 2 of 3: transaldolase (EC 2.2.1.2). Genes: tal (EF834_09580, A0A438AXE7)
  D-sedoheptulose 7-phosphate + D-glyceraldehyde 3-phosphate = D-erythrose 4-phosphate + beta-D-fructose 6-phosphate [RHEA:17053]

Sub-pathway: D-ribulose 5-phosphate from D-glucose 6-phosphate (oxidative stage)
Step 1 of 3: glucose-6-phosphate dehydrogenase (NADP(+)) (EC 1.1.1.49); glucose-6-phosphate dehydrogenase [NAD(P)(+)] (EC 1.1.1.363). Genes: zwf (EF834_09585, A0A3S3AAA9)
  D-glucose 6-phosphate + NADP(+) = 6-phospho-D-glucono-1,5-lactone + NADPH + H(+) [RHEA:15841]
Step 2 of 3: 6-phosphogluconolactonase (EC 3.1.1.31). Genes: pgl (EF834_09595, A0A438AXE2)
  6-phospho-D-glucono-1,5-lactone + H2O = 6-phospho-D-gluconate + H(+) [RHEA:12556]
Step 3 of 3: phosphogluconate dehydrogenase (NADP(+)-dependent, decarboxylating) (EC 1.1.1.44). Genes: gndA (EF834_08640, A0A3S3AL36)
  6-phospho-D-gluconate + NADP(+) = D-ribulose 5-phosphate + CO2 + NADPH [RHEA:10116]
